Glycine, serine and threonine metabolism - Moorena producens
KEGG pathway mpro00260
Organism: Moorena producens (Prokaryotes > Bacteria > Cyanobacteriota > Moorena)
Projected from a reference pathway through KEGG orthologs, so not all of it need apply to this organism.
Class: Metabolism > Amino acid metabolism

Threonine biosynthesis, aspartate => homoserine => threonine (module M00018, complete in this genome):
1. L-Aspartate => 4-Phospho-L-aspartate. ATP + L-Aspartate <=> ADP + 4-Phospho-L-aspartate (R00480, EC 2.7.2.4). Catalysed by aspartate kinase: BJP34_11780, BJP34_05185.
2. 4-Phospho-L-aspartate => L-Aspartate 4-semialdehyde. L-Aspartate 4-semialdehyde + Orthophosphate + NADP+ <=> 4-Phospho-L-aspartate + NADPH + H+ (R02291, EC 1.2.1.11). Catalysed by aspartate-semialdehyde dehydrogenase: BJP34_22865.
3. L-Aspartate 4-semialdehyde <=> L-Homoserine. L-Homoserine + NAD+ <=> L-Aspartate 4-semialdehyde + NADH + H+ (R01773, EC 1.1.1.3). Catalysed by homoserine dehydrogenase: BJP34_21225. Alternatively: L-Homoserine + NADP+ <=> L-Aspartate 4-semialdehyde + NADPH + H+ (R01775, EC 1.1.1.3). Catalysed by homoserine dehydrogenase: BJP34_21225.
4. L-Homoserine => O-Phospho-L-homoserine. ATP + L-Homoserine <=> ADP + O-Phospho-L-homoserine (R01771, EC 2.7.1.39). Catalysed by homoserine kinase: BJP34_11320.
5. O-Phospho-L-homoserine => L-Threonine. O-Phospho-L-homoserine + H2O <=> L-Threonine + Orthophosphate (R01466, EC 4.2.3.1). Catalysed by threonine synthase: BJP34_16065, BJP34_29800, BJP34_09215.

Glycine cleavage system (module M00621, complete in this genome):
1. Glycine + Lipoylprotein <=> [Protein]-S8-aminomethyldihydrolipoyllysine + CO2 (R03425, EC 1.4.4.2). Catalysed by glycine cleavage system P protein (glycine dehydrogenase): BJP34_32425.
2. [Protein]-S8-aminomethyldihydrolipoyllysine + Tetrahydrofolate <=> Dihydrolipoylprotein + 5,10-Methylenetetrahydrofolate + Ammonia (R04125, EC 2.1.2.10). Catalysed by glycine cleavage system T protein (aminomethyltransferase): BJP34_09330.
3. Dihydrolipoylprotein => Lipoylprotein. Dihydrolipoylprotein + NAD+ <=> Lipoylprotein + NADH + H+ (R03815, EC 1.8.1.4). Catalysed by dihydrolipoyl dehydrogenase: BJP34_20940.
4. From the substrate of step 2: Glycine + Tetrahydrofolate => Ammonia + 5,10-Methylenetetrahydrofolate. Glycine + Tetrahydrofolate + NAD+ <=> 5,10-Methylenetetrahydrofolate + Ammonia + CO2 + NADH + H+ (R01221, EC 1.4.1.27). Catalysed by glycine cleavage system P protein (glycine dehydrogenase): BJP34_32425; dihydrolipoyl dehydrogenase: BJP34_20940; glycine cleavage system T protein (aminomethyltransferase): BJP34_09330; glycine cleavage system H protein: BJP34_32435.

Creatine pathway (module M00047, partly present):
1. L-Arginine => Guanidinoacetate. L-Arginine + Glycine <=> L-Ornithine + Guanidinoacetate (R00565, EC 2.1.4.1). Catalysed by glycine amidinotransferase: BJP34_24870, BJP34_00300.
2. Guanidinoacetate => Creatine. S-Adenosyl-L-methionine + Guanidinoacetate <=> S-Adenosyl-L-homocysteine + Creatine (R01883, EC 2.1.1.2). Catalysed by guanidinoacetate N-methyltransferase: BJP34_00295.
3. Creatine => Phosphocreatine. Reaction R01881. No gene is listed for this step.
4. Phosphocreatine => Creatinine. Phosphocreatine <=> Creatinine + Orthophosphate (R07420). Non-enzymatic.

Further reactions:
* Glycine <=> L-Serine. 5,10-Methylenetetrahydrofolate + Glycine + H2O <=> Tetrahydrofolate + L-Serine (R00945, EC 2.1.2.1). Catalysed by glycine hydroxymethyltransferase: glyA (BJP34_31645).
* 3-Phospho-D-glycerate <=> 3-Phosphonooxypyruvate. 3-Phospho-D-glycerate + NAD+ <=> 3-Phosphonooxypyruvate + NADH + H+ (R01513, EC 1.1.1.95). Catalysed by D-3-phosphoglycerate dehydrogenase / 2-oxoglutarate reductase: BJP34_29275, BJP34_30435.
* Sarcosine => Betaine. 2 S-Adenosyl-L-methionine + Sarcosine <=> 2 S-Adenosyl-L-homocysteine + Betaine (R10061, EC 2.1.1.157). Catalysed by sarcosine/dimethylglycine N-methyltransferase: BJP34_29375, BJP34_03740, BJP34_03745.
* Aminoacetone => Methylglyoxal. Aminoacetone + H2O + Oxygen <=> Methylglyoxal + Ammonia + Hydrogen peroxide (R02529, EC 1.4.3.4). Catalysed by monoamine oxidase: BJP34_27230.
* Glycine <=> Glyoxylate. Glycine + 2-Oxoglutarate <=> Glyoxylate + L-Glutamate (R00372, EC 2.6.1.44). Catalysed by alanine-glyoxylate transaminase / serine-glyoxylate transaminase / serine-pyruvate transaminase: BJP34_21215.
* L-Serine <=> Hydroxypyruvate. L-Serine + Pyruvate <=> Hydroxypyruvate + L-Alanine (R00585, EC 2.6.1.51). Catalysed by alanine-glyoxylate transaminase / serine-glyoxylate transaminase / serine-pyruvate transaminase: BJP34_21215.
* L-Serine <=> Glycine. L-Serine + Glyoxylate <=> Hydroxypyruvate + Glycine (R00588, EC 2.6.1.45). Catalysed by alanine-glyoxylate transaminase / serine-glyoxylate transaminase / serine-pyruvate transaminase: BJP34_21215.
* L-Serine => L-Tryptophan. L-Serine + Indoleglycerol phosphate <=> L-Tryptophan + D-Glyceraldehyde 3-phosphate + H2O (R02722, EC 4.2.1.20). Catalysed by tryptophan synthase alpha chain: BJP34_09960; tryptophan synthase beta chain: BJP34_17690.
* D-Glycerate => 3-Phospho-D-glycerate. ATP + D-Glycerate <=> ADP + 3-Phospho-D-glycerate (R01514, EC 2.7.1.31). Catalysed by D-glycerate 3-kinase: BJP34_33280.
* 2-Phospho-D-glycerate <=> 3-Phospho-D-glycerate (R01518, EC 5.4.2.12). Catalysed by 2,3-bisphosphoglycerate-independent phosphoglycerate mutase: BJP34_29175.

Modules complete in this genome:
* Threonine biosynthesis, aspartate => homoserine => threonine (M00018)
* Glycine cleavage system (M00621)
